Carbohydrate-active enzymes of one genome, by CAZy family (locus or protein name [GenBank protein]).
Glycoside Hydrolases (GH) in 4 proteins; Carbohydrate Esterases (CE) in 1 proteins; Carbohydrate-Binding Modules (CBM) in 2 proteins

GH13 (1): RNL84_02080 [WNM13155.1]
GH65 (1): RNL84_02075 [WNM13154.1]
CE9 (1): RNL84_00775 [WNM13605.1]
CBM48+GH13 (2): RNL84_00880 [WNM13625.1]; RNL84_02085 [WNM13156.1]

Name of this entry: Mesomycoplasma ovipneumoniae MoG2059N20A.